S-adenosyl-L-methionine cycle

Organism: Zea mays
Source: Plant Reactome R-ZMA-1119501; GO: L-methionine cycle (GO:0033353)

Inferred computationally, by protein orthology, from the curated rice pathway; names of forms and residue numbers follow that pathway's proteins.

Parent pathway: Amino acid metabolism

Steps in order:

Reaction 1: Adenosylhomocysteinase
Inputs: AdoHcy + H2O
Outputs: LHCYS + Ade-Rib
Location: cytosol
Catalyst: Homologues of adenosylhomocysteinase (LOC_OS11G26850.1), adenosylhomocysteinase activity (EC 3.13.2.1)
Where:
  AdoHcy = S-adenosyl-L-homocysteine zwitterion
  LHCYS = L-homocysteine
  Ade-Rib = adenosine
  Homologues of adenosylhomocysteinase (LOC_OS11G26850.1) = any of LOC100282150, Zm00001d004646
Next: step 2

Reaction 2: 5-methyltetrahydropteroyltriglutamate--homocysteine S-methyltransferase
Inputs: LHCYS + 5-methyltetrahydropteroyltri-L-glutamate
Outputs: L-Met + tetrahydropteroyltri-L-glutamate
Location: cytosol
Catalyst: LOC541942, 5-methyltetrahydropteroyltriglutamate-homocysteine S-methyltransferase activity (EC 2.1.1.14)
Where:
  5-methyltetrahydropteroyltri-L-glutamate = 5-methyltetrahydropteroyltri-L-glutamic acid
  L-Met = L-methionine zwitterion
  tetrahydropteroyltri-L-glutamate = tetrahydropteroyltri-L-glutamic acid
Follows, from another pathway: cystathionine beta-lyase (in Methionine biosynthesis II)
Next: step 3

Reaction 3: Methionine adenosyltransferase
Inputs: L-Met + ATP + H2O
Outputs: AdoMet + Pi + PPi
Location: cytosol
Catalyst: S-adenosylmethionine synthetases, methionine adenosyltransferase activity (EC 2.5.1.6)
Where:
  AdoMet = S-adenosyl-L-methionine zwitterion
  S-adenosylmethionine synthetases = any of Homologues of S-adenosylmethionine synthetase (LOC_OS05G04510.1), Homologues of S-adenosylmethionine synthetase (LOC_OS01G22010.1)
  Homologues of S-adenosylmethionine synthetase (LOC_OS05G04510.1) = any of LOC100279822, LOC100191838
  Homologues of S-adenosylmethionine synthetase (LOC_OS01G22010.1) = any of LOC100194360, LOC100282324
Leads on, in another pathway, to: 1-aminocyclopropane-1-carboxylate synthase (in Methionine salvage pathway)

Genes (7): LOC100191838, LOC100194360, LOC100279822, LOC100282150, LOC100282324, LOC541942, Zm00001d004646